Organism: Solanum tuberosum
Source: MapMan bin assignment (Mercator4 v7, UniTato)

Genes assigned to this bin (3):
- Soltu.DM.05G000310
- Soltu.DM.06G024660
- Soltu.DM.12G011440

MapMan bin: Cell wall organisation > hemicellulose > xylan > biosynthesis > xylosyltransferase activities > xylosyltransferase *(IRX10)
Identifier: 21.2.2.1.3.2
Parent bin: Cell wall organisation > hemicellulose > xylan > biosynthesis > xylosyltransferase activities
